Organism: Dickeya chrysanthemi Ech1591. Proteins placed by automatic annotation (unreviewed entries).

Sub-pathway: CDP-diacylglycerol from sn-glycerol 3-phosphate
Step 1 of 3: glycerol-3-phosphate 1-O-acyltransferase (EC 2.3.1.15). Genes: plsB (Dd1591_3526, C6CKH2)
  sn-glycerol 3-phosphate + an acyl-CoA = a 1-acyl-sn-glycero-3-phosphate + CoA [RHEA:15325]
Step 2 of 3: 1-acylglycerol-3-phosphate O-acyltransferase (EC 2.3.1.51). Genes: Dd1591_3768 (C6CMC2)
  a 1-acyl-sn-glycero-3-phosphate + an acyl-CoA = a 1,2-diacyl-sn-glycero-3-phosphate + CoA [RHEA:19709]
Step 3 of 3: phosphatidate cytidylyltransferase (EC 2.7.7.41). Genes: Dd1591_3159 (C6CES6)
  a 1,2-diacyl-sn-glycero-3-phosphate + CTP + H(+) = a CDP-1,2-diacyl-sn-glycerol + diphosphate [RHEA:16229]

Pathway: CDP-diacylglycerol biosynthesis (phospholipid metabolism) in Dickeya chrysanthemi Ech1591.
